MapMan bin: Multi-process regulation > TOR (Target Of Rapamycin) signalling > TORC complex > regulatory component RAPTOR
Species: Beta vulgaris subsp. vulgaris
Database: MapMan bin assignment (MapMan store resource 534)
Identifier: 27.10.1.2
Parent bin: Multi-process regulation > TOR (Target Of Rapamycin) signalling > TORC complex

Genes assigned to this bin (1):
- bv7_157690_hgjw
